Protein ubiquitination in Brettanomyces bruxellensis

Class: Protein modification. Proteins placed by automatic annotation (unreviewed entries).

Other members. Genes: SKP1 (DEBR0S6_08548G, A0A3F2YA89), DEBR0S1_10110G (A0A7D9CV04), UBA1 (DEBR0S3_16380G, A0A7D9CZA7), DEBR0S5_03180G (A0A7D9CZB6), DEBR0S5_03158G (A0A7D9CZC0), DEBR0S2_11760G (A0A7D9CZW4), DEBR0S5_12068G (A0A7D9D195), RSP5 (DEBR0S6_05138G, A0A7D9D1J9), DEBR0S1_22122G (A0A7D9GZL3), DEBR0S1_16600G (A0A7D9H004), BRE1 (DEBR0S1_27094G, A0A7D9H097), HRT1 (DEBR0S1_09912G, A0A7D9H1L8), SOF1 (DEBR0S4_05468G, A0A7D9H2A5), UFD2 (DEBR0S3_00606G, A0A7D9H2F7), DEBR0S3_02982G (A0A7D9H2L6)
